One subsystem of Path2Models BMID000000141759, a genome-scale metabolic model of Dictyostelium discoideum AX4: 2 reactions and 3 genes.
The model assigns no subsystems; reactions are grouped by the KEGG pathway of their KEGG reaction, so a group may be only a fragment of its pathway. Arrows are two-way because the pipeline did not curate directions.

1. L-Phenylalanine:2-oxoglutarate aminotransferase, EC 2.6.1.1, 2.6.1.24, 2.6.1.42, 2.6.1.5, 2.6.1.57, 2.6.1.58, 2.6.1.60, 2.6.1.7, 2.6.1.9
   2-oxoglutarate + L-phenylalanine <=> keto-phenylpyruvate + L-glutamate  (intracellular)
   Genes: tat [DDB_G0287515] or aatA [DDB_G0268664] or aatB [DDB_G0282493]
   KEGG R00694

2. L-phenylalanine:pyruvate aminotransferase, EC 2.6.1.58
   pyruvate + L-phenylalanine <=> keto-phenylpyruvate + L-alanine zwitterion  (intracellular)
   Genes: aatA [DDB_G0268664] or aatB [DDB_G0282493] or tat [DDB_G0287515]
   KEGG R00692

Subsystem: Tropane, piperidine and pyridine alkaloid biosynthesis